MapMan bin: Protein modification > phosphorylation > TKL protein kinase superfamily > RLCK-IX receptor-like protein kinase families
Species: Glycine max
Database: MapMan bin assignment (MapMan store resource 533)
Identifier: 18.4.1.39
Parent bin: Protein modification > phosphorylation > TKL protein kinase superfamily
Child terms with annotated genes: Protein modification > phosphorylation > TKL protein kinase superfamily > RLCK-IX receptor-like protein kinase families > receptor-like protein kinase (RLCK-IXa) (4); Protein modification > phosphorylation > TKL protein kinase superfamily > RLCK-IX receptor-like protein kinase families > receptor-like protein kinase (RLCK-IXb) (34)

Protein modification > phosphorylation > TKL protein kinase superfamily > RLCK-IX receptor-like protein kinase families > receptor-like protein kinase (RLCK-IXa) (4):
- LOC100780443 (probable serine/threonine-protein kinase PBL28)
- LOC100305436 (protein kinase family protein)
- LOC100820178 (probable receptor-like protein kinase At1g30570)
- LOC100815066 (probable serine/threonine-protein kinase PBL28)

Protein modification > phosphorylation > TKL protein kinase superfamily > RLCK-IX receptor-like protein kinase families > receptor-like protein kinase (RLCK-IXb) (34):
LOC100787938, LOC100798861, LOC100818628, LOC100799675, LOC100810508, LOC100799611, LOC100786771, LOC100803461, LOC100801947, LOC100803837, LOC100797367, glyma.19g019800, glyma.13g106500, LOC100784632, glyma.13g347300, LOC100788846, LOC100801601, LOC100780079, LOC100785729, LOC100786386, LOC100783597, LOC100802306, LOC100801699, LOC100799032, LOC100805896,
LOC100787522, LOC100818471, LOC100791005, LOC100807515, LOC100781596, LOC100818435, LOC100779981, LOC100803867, glyma.19g019700
